# Escherichia coli PigCaeca_2

Carbohydrate-active enzymes of this genome, by CAZy family (locus or protein name [GenBank protein]).
Taxonomy ID: 562
Lineage: cellular organisms; Bacteria; Pseudomonadati; Pseudomonadota; Gammaproteobacteria; Enterobacterales; Enterobacteriaceae; Escherichia
Glycoside Hydrolases (GH) in 47 proteins; GlycosylTransferases (GT) in 43 proteins; Carbohydrate Esterases (CE) in 7 proteins; Carbohydrate-Binding Modules (CBM) in 9 proteins

GH1 (3): E5285_05255 [QCA21735.1]; E5285_04345 [QCA21568.1]; E5285_23450 [QCA25007.1]
GH2 (3): E5285_03295 (EbgA) [QCA21384.1]; E5285_10690 (UidA) [QCA22705.1]; E5285_17580 [QCA23951.1]
GH3 (2): E5285_13500 (NagZ) [QCA23206.1]; E5285_07895 (BglX) [QCA22225.1]
GH4 (2): E5285_10090 [QCA22594.1]; E5285_20975 (MelA) [QCA24571.1]
GH8 (1): E5285_01020 (BcsZ) [QCA20954.1]
GH13 (4): E5285_00815 (MalS) [QCA20915.1]; E5285_12240 [QCA22979.1]; E5285_09095 (AmyA) [QCA22409.1]; E5285_20345 (TreC) [QCA24453.1]
GH19 (1): E5285_21515 [QCA24668.1]
GH23 (4): E5285_05880 (MltF) [QCA21845.1]; E5285_13160 (EmtA) [QCA23143.1]; E5285_19555 (SltY) [QCA24311.1]; E5285_04035 (MltC) [QCA25047.1]
GH23+CBM50+CBM50 (1): E5285_18440 (MltD) [QCA24107.1]
GH24 (3): E5285_12665 [QCA23058.1]; E5285_11020 [QCA22767.1]; E5285_15085 [QCA25139.1]
GH25 (1): E5285_08045 [QCA22254.1]
GH31 (2): E5285_00315 (YicI) [QCA20824.1]; E5285_22510 (YihQ) [QCA24848.1]
GH37 (2): E5285_13140 [QCA23139.1]; E5285_01080 (TreF) [QCA20966.1]
GH38 (1): E5285_15800 (MngB) [QCA23629.1]
GH63 (1): E5285_03275 [QCA21380.1]
GH65 (1): E5285_12205 (YcjT) [QCA22972.1]
GH73 (1): E5285_13630 (FlgJ) [QCA23232.1]
GH77 (1): E5285_01590 (MalQ) [QCA21064.1]
GH102 (1): E5285_04775 (MltA) [QCA21646.1]
GH103 (1): E5285_05330 [QCA21750.1]
GH127 (1): E5285_00740 [QCA20900.1]
GH186 (2): E5285_13790 (MdoG) [QCA25125.1]; E5285_11820 [QCA22904.1]
GHnc (3): E5285_00820 [QCA20916.1]; E5285_24155 [QCA25281.1]; E5285_13550 (YceG) [QCA23216.1]
GT2 (8): E5285_08265 (WcaA) [QCA22292.1]; E5285_13785 (MdoH) [QCA23262.1]; E5285_00530 (WaaH) [QCA20863.1]; E5285_07285 (ArnC) [QCA22109.1]; E5285_08285 (WcaE) [QCA22296.1]; E5285_14070 (PgaC) [QCA23309.1]; E5285_01010 (BcsA) [QCA20952.1]; E5285_17500 [QCA23937.1]
GT4 (8): E5285_08340 (WcaL) [QCA22306.1]; E5285_00455 (WaaB) [QCA20850.1]; E5285_08360 [QCA22309.1]; E5285_08385 [QCA22312.1]; E5285_08310 (WcaI) [QCA22300.1]; E5285_03945 [QCA21496.1]; E5285_00440 (RfaG) [QCA20847.1]; E5285_08515 (fragment) [QCA25072.1]
GT5 (1): E5285_01530 (GlgA) [QCA21053.1]
GT8 (2): E5285_00465 (RfaJ) [QCA20852.1]; E5285_00460 (WaaO) [QCA20851.1]
GT9 (4): E5285_00495 (RfaF) [QCA20858.1]; E5285_00490 (RfaC) [QCA20857.1]; E5285_00480 [QCA20855.1]; E5285_00435 (RfaQ) [QCA20846.1]
GT19 (1): E5285_18590 (LpxB) [QCA24131.1]
GT20 (1): E5285_09260 (OtsA) [QCA22438.1]
GT25 (1): E5285_08375 [QCA22310.1]
GT26 (1): E5285_23090 (RffM) [QCA24943.1]
GT28 (1): E5285_19045 (MurG) [QCA24219.1]
GT30 (1): E5285_00430 [QCA20845.1]
GT35 (2): E5285_01585 (MalP) [QCA21063.1]; E5285_01535 [QCA21054.1]
GT51 (4): E5285_06075 (PbpC) [QCA21882.1]; E5285_01690 (MrcA) [QCA21084.1]; E5285_02635 (MtgA) [QCA21258.1]; E5285_18760 (MrcB) [QCA24164.1]
GT56 (1): E5285_23100 (RffT) [QCA24945.1]
GT73 (1): E5285_00475 (WaaZ) [QCA20854.1]
GT83 (1): E5285_07270 (ArnT) [QCA22106.1]
GT119 (2): E5285_19050 (FtsW) [QCA24220.1]; E5285_16285 (MrdB) [QCA23708.1]
GT120 (1): E5285_23095 (WzyE) [QCA24944.1]
GT121 (1): E5285_00485 [QCA20856.1]
GTnc (1): E5285_08275 (WcaC) [QCA22294.1]
CE4+GH153 (1): E5285_14065 (PgaB) [QCA23308.1]
CE8 (1): E5285_15590 [QCA23595.1]
CE9 (2): E5285_16090 (NagA) [QCA23677.1]; E5285_03005 (NagA) [QCA21328.1]
CE11 (1): E5285_19015 (LpxC) [QCA24213.1]
CEnc (2): E5285_10095 (ChbG) [QCA22595.1]; E5285_20040 [QCA24399.1]
CBM5+CBM5+CBM5+CBM5+CBM5+GH18 (1): E5285_01985 (ChiA) [QCA21138.1]
CBM34+GH13 (1): E5285_17310 (MalZ) [QCA23903.1]
CBM48+GH13 (2): E5285_01515 (GlgB) [QCA21050.1]; E5285_01520 (GlgX) [QCA21051.1]
CBM50 (4): E5285_05510 (KbP) [QCA21780.1]; E5285_05115 (NlpD) [QCA21708.1]; E5285_09455 (MepM) [QCA22475.1]; E5285_04525 [QCA21603.1]